MapMan bin: Vesicle trafficking > post-Golgi trafficking > vesicle tethering > RAB-GTPase membrane association > RAB-GDI displacement factor (GDF) activities
Species: Musa acuminata
Database: MapMan bin assignment (PLAZA 5.0)
Identifier: 22.3.4.4.3
Parent bin: Vesicle trafficking > post-Golgi trafficking > vesicle tethering > RAB-GTPase membrane association
Child terms with annotated genes: Vesicle trafficking > post-Golgi trafficking > vesicle tethering > RAB-GTPase membrane association > RAB-GDI displacement factor (GDF) activities > A-class Rab-GDF protein (3); Vesicle trafficking > post-Golgi trafficking > vesicle tethering > RAB-GTPase membrane association > RAB-GDI displacement factor (GDF) activities > B-G-class Rab-GDF protein (13); Vesicle trafficking > post-Golgi trafficking > vesicle tethering > RAB-GTPase membrane association > RAB-GDI displacement factor (GDF) activities > H-class Rab-GDF protein (1)

Vesicle trafficking > post-Golgi trafficking > vesicle tethering > RAB-GTPase membrane association > RAB-GDI displacement factor (GDF) activities > A-class Rab-GDF protein (3):
Ma01_g10580, Ma08_g02300, Ma10_g05890

Vesicle trafficking > post-Golgi trafficking > vesicle tethering > RAB-GTPase membrane association > RAB-GDI displacement factor (GDF) activities > B-G-class Rab-GDF protein (13):
Ma10_g28030, Ma05_g14240, Ma02_g19310, Ma03_g09790, Ma05_g07200, Ma07_g08900, Ma07_g07590, Ma11_g10990, Ma07_g23800, Ma10_g00270, Ma03_g30530, Ma04_g19150, Ma10_g29390

Vesicle trafficking > post-Golgi trafficking > vesicle tethering > RAB-GTPase membrane association > RAB-GDI displacement factor (GDF) activities > H-class Rab-GDF protein (1):
Ma01_g09250
